Organism: Rubripirellula reticaptiva. Proteins placed by automatic annotation (unreviewed entries).

Sub-pathway: 7,8-dihydroneopterin triphosphate from GTP
Step 1 of 1: GTP cyclohydrolase I (EC 3.5.4.16). Genes: folE (Poly59_37250, A0A5C6EN84)
  GTP + H2O = 7,8-dihydroneopterin 3'-triphosphate + formate + H(+) [RHEA:17473]

Pathway: 7,8-dihydroneopterin triphosphate biosynthesis (cofactor biosynthesis) in Rubripirellula reticaptiva.
